Dimethylallyl diphosphate biosynthesis in Mucilaginibacter rubeus

Class: Isoprenoid biosynthesis. Proteins placed by automatic annotation (unreviewed entries).

Other members. Genes: DEO27_021530 (A0A5C1I3S5), DEO27_002415 (A0A5C1IAG7)
